Protein homeostasis > protein quality control > ER Quality Control (ERQC) machinery > BiP chaperone system > co-chaperone (ERdj7)
Brassica oleracea, MapMan bin assignment (PLAZA 5.0)

Identifier: 19.1.1.2.4
Parent bin: Protein homeostasis > protein quality control > ER Quality Control (ERQC) machinery > BiP chaperone system

Genes assigned to this bin (2):
- BolC1t03855H
- BolC4t24318H
